# Inositol phosphate metabolism - Sulfolobus acidocaldarius SUSAZ
KEGG pathway sacs00562
Organism: Sulfolobus acidocaldarius SUSAZ (Prokaryotes > Archaea > Thermoproteota > Sulfolobus)
Genes are placed on KEGG's reference pathway by orthology. The organism may not use every step.
Class: Metabolism > Carbohydrate metabolism

## Reactions
* 1D-myo-Inositol 3-phosphate => myo-Inositol. 1D-myo-Inositol 3-phosphate + H2O <=> myo-Inositol + Orthophosphate (R01187, EC 3.1.3.25). Catalysed by myo-inositol-1(or 4)-monophosphatase: SUSAZ_04260.
* Inositol 1-phosphate => myo-Inositol. Inositol 1-phosphate + H2O <=> myo-Inositol + Orthophosphate (R01185, EC 3.1.3.25). Catalysed by myo-inositol-1(or 4)-monophosphatase: SUSAZ_04260.
* Glycerone phosphate => D-Glyceraldehyde 3-phosphate. D-Glyceraldehyde 3-phosphate <=> Glycerone phosphate (R01015, EC 5.3.1.1). Catalysed by triosephosphate isomerase (TIM): SUSAZ_00565.
* myo-Inositol 4-phosphate => myo-Inositol. myo-Inositol 4-phosphate + H2O <=> myo-Inositol + Orthophosphate (R01186, EC 3.1.3.25). Catalysed by myo-inositol-1(or 4)-monophosphatase: SUSAZ_04260.
* D-Glucose 6-phosphate <=> 1D-myo-Inositol 3-phosphate (R07324, EC 5.5.1.4). Catalysed by myo-inositol-1-phosphate synthase: SUSAZ_06790, SUSAZ_11005.
